Histidine metabolism in Bacillus wakoensis JCM 9140
Subsystem of EMBL GEMs Bacillus wakoensis JCM 9140, a genome-scale metabolic model of Bacillus wakoensis JCM 9140. It holds 7 reactions and 7 genes.
The model file names no subsystems; reactions are grouped by the subsystem or pathway that their identifiers have in BiGG, VMH, KEGG or MetaCyc, so a group may be only a fragment of its pathway.

reaction | equation | compartment | EC | gene rule | PMID
ALLTAHr: Allantoate amidinohydrolase  reversible | Allantoate + H2O ⇌ (-)-Ureidoglycolate + Urea | cytosol | 3.5.3.4 | WP_034749027.1 | -
HISTP: Histidinol-phosphatase | H2O + L-Histidinol phosphate → L-Histidinol + Phosphate | cytosol | 3.1.3.15 | WP_034744800.1 | -
HISTD: Histidinol dehydrogenase | H2O + L-Histidinol + 2 NAD+ → 3 H+ + L-Histidine + 2 NADH | cytosol | 1.1.1.23 | WP_034747913.1 | -
PRMICI: 1-(5-phosphoribosyl)-5-[(5-phosphoribosylamino)methylideneamino)imidazole-4-carboxamide isomerase | 1-(5-Phosphoribosyl)-5-[(5-phosphoribosylamino)methylideneamino]imidazole-4-carboxamide ⇌ 5-[(5-phospho-1-deoxyribulos-1-ylamino)methylideneamino]-1-(5-phosphoribosyl)imidazole-4-carboxamide | cytosol | 5.3.1.16 | WP_034747922.1 | -
PRPPS: Phosphoribosylpyrophosphate synthetase | ATP + Alpha-D-Ribose 5-phosphate ⇌ AMP + H+ + 5-Phospho-alpha-D-ribose 1-diphosphate | cytosol | 2.7.6.1 | WP_034749352.1 | -
ATPPRT: ATP phosphoribosyltransferase | ATP + 5-Phospho-alpha-D-ribose 1-diphosphate → Diphosphate + 1-(5-Phosphoribosyl)-ATP | cytosol | 2.4.2.17 | WP_034747910.1 | -
PRATPP: Phosphoribosyl-ATP pyrophosphatase | H2O + 1-(5-Phosphoribosyl)-ATP → H+ + Diphosphate + 1-(5-Phosphoribosyl)-AMP | cytosol | 3.6.1.31 | WP_034747927.1 | -

Genes: WP_034749027.1, WP_034747910.1, WP_034747913.1, WP_034744800.1, WP_034747927.1, WP_034747922.1, WP_034749352.1